# Glycosaminoglycan biosynthesis - heparan sulfate / heparin - Plutella xylostella (diamondback moth)
KEGG pathway pxy00534
Organism: Plutella xylostella (diamondback moth) (Eukaryotes > Animals > Insects > Lepidoptera)
Derived from the reference map by orthology, which does not show that the pathway is active here.
Class: Metabolism > Glycan biosynthesis and metabolism

Heparan sulfate (HS) and heparin (Hep) are glycosaminoglycans with repeating disaccharide units that consist of alternating residues of alpha-D-glucosamine (GlcN) and uronic acid, the latter being either beta-D-glucuronic acid (GlcA) or alpha-L-iduronic acid (IdoA). In these sugar residues, sulfation modification may be performed at various positions. Structural studies show that Hep possesses a higher degree of sulfation than HS. The biosynthesis of HS/Hep occurs with the addition of the first GlcNAc residue by EXTL3 glycosyltransferase after completion of tetrasaccharide linkage region attached to serine residue of a core protein. The chain polymeraization is then catalyzed by EXT1 and EXT2 transferases. As the chain polymerizes, HS/Hep undergoes a series of modification reactions including N-deacetylation, N-sulfation, epimerization, and subsequently O-sulfation. As final products of biosynthesis, HS is present in the form of hepran sulfate proteoglycan (HSPG) whereas Hep exists as a sugar chain without a core protein. The proteoglycan families with HS, as well as CS (chondroitin sulfate), DS (dermatan sulfate), and KS (keratan sulfate), are composed of two main types depending on the subcellular locations: cell membrane and extracellular matrix. HS/Hep has been shown to bind to a variety of molecules, such as growth factors, chemokines, morphogens, and extracellular matrix components.

Glycosaminoglycan biosynthesis, linkage tetrasaccharide (module M00057, complete in this genome):
(1) [Protein]-L-serine => (Xyl)1 (Ser)1. UDP-D-xylose + [Protein]-L-serine <=> UDP + G00154 (R05925, EC 2.4.2.26). Catalysed by protein xylosyltransferase: oxt (105394592).
(2) (Xyl)1 (Ser)1 => (Gal)1 (Xyl)1 (Ser)1. UDP-D-galactose + G00154 <=> UDP + G00155 (R05926, EC 2.4.1.133). Catalysed by xylosylprotein 4-beta-galactosyltransferase: beta4GalT7 (105398823).
(3) (Gal)1 (Xyl)1 (Ser)1 => (Gal)2 (Xyl)1 (Ser)1. UDP-D-galactose + G00155 <=> UDP + G00156 (R05927, EC 2.4.1.134). Catalysed by galactosylxylosylprotein 3-beta-galactosyltransferase: beta3GalTII (105386738).
(4) (Gal)2 (Xyl)1 (Ser)1 => (Gal)2 (GlcA)1 (Xyl)1 (Ser)1. UDP-D-glucuronate + G00156 <=> UDP + G00157 (R05928, EC 2.4.1.135). Catalysed by galactosylgalactosylxylosylprotein 3-beta-glucuronosyltransferase 3: GlcAT-I (105394656).

Further reactions:
  (Gal)2 (GlcA)1 (GlcNAc)1 (Xyl)1 (Ser)1 => (Gal)2 (GlcA)2 (GlcNAc)1 (Xyl)1 (Ser)1. UDP-D-glucuronate + G00162 <=> UDP + G00163 (R05935, EC 2.4.1.225). Catalysed by glucuronyl/N-acetylglucosaminyl transferase EXT2: sotv (105394758).
  G00164 + UDP-D-glucuronate <=> G00165 + UDP (R10138, EC 2.4.1.225). Catalysed by glucuronyl/N-acetylglucosaminyl transferase EXT2: sotv.
  G00165 + UDP-N-acetyl-D-glucosamine <=> G13062 + UDP (R10139, EC 2.4.1.224). Catalysed by glucuronyl/N-acetylglucosaminyl transferase EXT2: sotv.

Other genes on the map:
  sfl (105391393): bifunctional heparan sulfate N-deacetylase/N-sulfotransferase [K02577; EC 3.5.1.-, 2.8.2.8]
  Hs2st (105387182): heparin sulfate O-sulfotransferase [K02513; EC 2.8.2.-]
  Hs3st-B (105384979): heparan sulfate glucosamine 3-O-sulfotransferase 3B1 [K07809; EC 2.8.2.30]
  Hs3st-A (105395476): heparan sulfate glucosamine 3-O-sulfotransferase 1 [K08104; EC 2.8.2.23]

Modules complete in this genome:
  Glycosaminoglycan biosynthesis, linkage tetrasaccharide (M00057)
  Glycosaminoglycan biosynthesis, heparan sulfate backbone (M00059)
